Organism: Pseudomonas fulva 12-X. Proteins placed by automatic annotation (unreviewed entries).

Member: phosphogluconate dehydratase (EC 4.2.1.12). Genes: edd (Psefu_2058, F6A9V7)
  6-phospho-D-gluconate = 2-dehydro-3-deoxy-6-phospho-D-gluconate + H2O [RHEA:17277]

Pathway: Entner-Doudoroff pathway (carbohydrate metabolism) in Pseudomonas fulva 12-X.
